# Oxidative phosphorylation - Trichechus manatus latirostris (Florida manatee)
KEGG pathway tmu00190
Organism: Trichechus manatus latirostris (Florida manatee) (Eukaryotes > Animals > Mammals > other Eutheria)
Genes are placed on KEGG's reference pathway by orthology. The organism may not use every step.
Class: Metabolism > Energy metabolism

## Reactions
* Succinate + Quinone => Fumarate + Hydroquinone. Quinone + Succinate <=> Hydroquinone + Fumarate (R02164, EC 1.3.5.1). Catalysed by succinate dehydrogenase (ubiquinone) flavoprotein subunit: SDHA (101357812); succinate dehydrogenase (ubiquinone) iron-sulfur subunit: SDHB (101353562); succinate dehydrogenase (ubiquinone) cytochrome b560 subunit: SDHC (101346550); succinate dehydrogenase (ubiquinone) membrane anchor subunit: SDHD (101348027).
* Ubiquinone + NADH + H+ => Ubiquinol + NAD+. Ubiquinone + NADH + H+ + 4 H+ <=> Ubiquinol + NAD+ + 4 H+ (R11945, EC 7.1.1.2). Catalysed by NADH dehydrogenase (ubiquinone) Fe-S protein 1: NDUFS1 (101354085); NADH dehydrogenase (ubiquinone) Fe-S protein 2: NDUFS2 (101348326); NADH dehydrogenase (ubiquinone) Fe-S protein 3: NDUFS3 (101355560); NADH dehydrogenase (ubiquinone) Fe-S protein 7: NDUFS7 (101347171); NADH dehydrogenase (ubiquinone) Fe-S protein 8: NDUFS8 (101341003); NADH dehydrogenase (ubiquinone) flavoprotein 1: NDUFV1 (101342189); NADH dehydrogenase (ubiquinone) flavoprotein 2: NDUFV2 (101344328).
* Ubiquinone + Succinate <=> Ubiquinol + Fumarate (R13223, EC 1.3.5.1). Catalysed by succinate dehydrogenase (ubiquinone) flavoprotein subunit: SDHA; succinate dehydrogenase (ubiquinone) iron-sulfur subunit: SDHB.

## Other genes on the map
* 101349349: cytochrome b-c1 complex subunit Rieske, mitochondrial [K00411; EC 7.1.1.8]
* 101359231: cytochrome c1, heme protein, mitochondrial [K00413]
* 101350351: cytochrome b-c1 complex subunit 1, mitochondrial [K00414]
* 101350954: cytochrome b-c1 complex subunit 2, mitochondrial [K00415]
* 101349519: cytochrome b-c1 complex subunit 6, mitochondrial isoform X1 [K00416]
* 101359862: cytochrome b-c1 complex subunit 7 [K00417]
* 101353511: cytochrome b-c1 complex subunit 8 [K00418]
* 101358587: cytochrome b-c1 complex subunit 9 [K00419]
* 101352977: cytochrome b-c1 complex subunit 10 [K00420]
* ATP4A (101350003): H+/K+-exchanging ATPase subunit alpha [K01542; EC 7.2.2.19]
* ATP4B (101351289): H+/K+-exchanging ATPase subunit beta [K01543; EC 7.2.2.19]
* 101351027: LOW QUALITY PROTEIN: potassium-transporting ATPase alpha chain 2-like [K01544; EC 7.2.2.19]
* ATP5PB (101353320): ATP synthase F(0) complex subunit B1, mitochondrial [K02127]
* ATP5MC2 (101356865): ATP synthase F(0) complex subunit C2, mitochondrial [K02128]
* ATP5MC3 (101359449): ATP synthase F(0) complex subunit C3, mitochondrial [K02128]
* ATP5MC1 (101361354): ATP synthase F(0) complex subunit C1, mitochondrial isoform X2 [K02128]
* ATP5ME (101353332): ATP synthase subunit e, mitochondrial [K02129]
* PTCD1 (101346150): ATP synthase subunit f, mitochondrial isoform X1 [K02130]
* ATP5PF (101359345): ATP synthase-coupling factor 6, mitochondrial [K02131]
* ATP5F1A (101357898): ATP synthase subunit alpha, mitochondrial [K02132]
* ATP5F1B (101346922): ATP synthase subunit beta, mitochondrial [K02133; EC 7.1.2.2]
* ATP5F1D (101354265): ATP synthase subunit delta, mitochondrial [K02134]
* ATP5F1E (111822811): ATP synthase subunit epsilon, mitochondrial [K02135]
* ATP5F1C (101354520): ATP synthase subunit gamma, mitochondrial isoform X1 [K02136]
* ATP5PO (101340662): ATP synthase subunit O, mitochondrial isoform X2 [K02137]
* ATP5PD (101355087): ATP synthase subunit d, mitochondrial [K02138]
* ATP5MG (101352222): ATP synthase subunit g, mitochondrial [K02140]
* ATP6V1H (101347416): V-type proton ATPase subunit H isoform X4 [K02144]
* ATP6V1A (101355338): V-type proton ATPase catalytic subunit A isoform X1 [K02145; EC 7.1.2.2]
* ATP6V0D2 (101349171): V-type proton ATPase subunit d 2 [K02146]
* ATP6V0D1 (101359254): V-type proton ATPase subunit d 1 isoform X1 [K02146]
* ATP6V1B2 (101346412): V-type proton ATPase subunit B, brain isoform [K02147]
* ATP6V1B1 (101358707): V-type proton ATPase subunit B, kidney isoform [K02147]
* ATP6V1C2 (101347402): V-type proton ATPase subunit C 2 [K02148]
* ATP6V1C1 (101349084): V-type proton ATPase subunit C 1 [K02148]
* ATP6V1D (101356182): V-type proton ATPase subunit D isoform X1 [K02149]
* ATP6V1E2 (101355494): V-type proton ATPase subunit E 2 [K02150]
* ATP6V1E1 (101361881): V-type proton ATPase subunit E 1 [K02150]
* ATP6V1F (101345562): V-type proton ATPase subunit F [K02151]
* ATP6V1G2 (101341550): V-type proton ATPase subunit G 2 isoform X1 [K02152]
* 101341720: V-type proton ATPase subunit G 1-like isoform X1 [K02152]
* ATP6V1G3 (101349363): LOW QUALITY PROTEIN: V-type proton ATPase subunit G 3 [K02152]
* ATP6V1G1 (101356101): V-type proton ATPase subunit G 1 [K02152]
* ATP6V0E1 (101352178): V-type proton ATPase subunit e 1 [K02153]
* ATP6V0E2 (111821627): V-type proton ATPase subunit e 2 [K02153]
* TCIRG1 (101340743): V-type proton ATPase 116 kDa subunit a [K02154]
* ATP6V0A1 (101341455): V-type proton ATPase 116 kDa subunit a isoform X1 [K02154]
* ATP6V0A2 (101341940): V-type proton ATPase 116 kDa subunit a isoform X1 [K02154]
* ATP6V0A4 (101348025): V-type proton ATPase 116 kDa subunit a [K02154]
* ATP6V0C (101360219): V-type proton ATPase 16 kDa proteolipid subunit [K02155]
* 101348940: protoheme IX farnesyltransferase, mitochondrial [K02257; EC 2.5.1.141]
* 101355500: LOW QUALITY PROTEIN: protoheme IX farnesyltransferase, mitochondrial-like [K02257; EC 2.5.1.141]
* 101346394: cytochrome c oxidase assembly protein COX11, mitochondrial isoform X1 [K02258]
* COX15 (101361313): cytochrome c oxidase assembly protein COX15 homolog isoform X1 [K02259; EC 1.17.99.9]
* 101350126: cytochrome c oxidase copper chaperone [K02260]
* 101346963: cytochrome c oxidase subunit 4 isoform 2, mitochondrial [K02263]
* 101351241: cytochrome c oxidase subunit 4 isoform 1, mitochondrial [K02263]
* 101357118: cytochrome c oxidase subunit 5A, mitochondrial [K02264]
* 101343047: cytochrome c oxidase subunit 5B, mitochondrial [K02265]
* 101358698: cytochrome c oxidase subunit 6A2, mitochondrial [K02266]
* 101358762: cytochrome c oxidase subunit 6A1, mitochondrial [K02266]
* 101349067: cytochrome c oxidase subunit 6B1 [K02267]
* 101357728: cytochrome c oxidase subunit 6B2 [K02267]
* 101354643: cytochrome c oxidase subunit 6C [K02268]
* 101346028: cytochrome c oxidase subunit 7A2, mitochondrial [K02270]
* COX7A2L (101355564): cytochrome c oxidase subunit 7A-related protein, mitochondrial [K02270]
* 101347679: cytochrome c oxidase subunit 7B, mitochondrial [K02271]
* 101353725: cytochrome c oxidase subunit 7B2, mitochondrial [K02271]
* 101355622: cytochrome c oxidase subunit 7B2, mitochondrial-like [K02271]
* 111821449: cytochrome c oxidase subunit 7B, mitochondrial-like [K02271]
* 101345533: cytochrome c oxidase subunit 7C, mitochondrial [K02272]
* 111821885: cytochrome c oxidase subunit 8A, mitochondrial [K02273]
* ATP6V0B (101359432): V-type proton ATPase 21 kDa proteolipid subunit [K03661]
* ATP6AP1 (101345517): V-type proton ATPase subunit S1 [K03662]
* NDUFS4 (101349133): NADH dehydrogenase [ubiquinone] iron-sulfur protein 4, mitochondrial [K03937]
* NDUFS5 (101357778): NADH dehydrogenase [ubiquinone] iron-sulfur protein 5 [K03938]
* NDUFS6 (101340730): NADH dehydrogenase [ubiquinone] iron-sulfur protein 6, mitochondrial [K03939]
* NDUFV3 (101352739): NADH dehydrogenase [ubiquinone] flavoprotein 3, mitochondrial isoform X2 [K03944]
* NDUFA1 (111821167): NADH dehydrogenase [ubiquinone] 1 alpha subcomplex subunit 1 [K03945]
* 111821539: NADH dehydrogenase [ubiquinone] 1 alpha subcomplex subunit 1-like [K03945]
* NDUFA2 (101347434): NADH dehydrogenase [ubiquinone] 1 alpha subcomplex subunit 2 [K03946]
* NDUFA3 (101356399): NADH dehydrogenase [ubiquinone] 1 alpha subcomplex subunit 3 [K03947]
* COXFA4L2 (101341663): NADH dehydrogenase [ubiquinone] 1 alpha subcomplex subunit 4-like 2 [K03948]
* COXFA4 (101356177): cytochrome c oxidase subunit NDUFA4 [K03948]
* NDUFA5 (101362071): NADH dehydrogenase [ubiquinone] 1 alpha subcomplex subunit 5 [K03949]
* NDUFA7 (101342417): NADH dehydrogenase [ubiquinone] 1 alpha subcomplex subunit 7 [K03951]
* NDUFA8 (101351585): NADH dehydrogenase [ubiquinone] 1 alpha subcomplex subunit 8 [K03952]
* NDUFA9 (101352289): NADH dehydrogenase [ubiquinone] 1 alpha subcomplex subunit 9, mitochondrial [K03953]
* NDUFA10 (101347207): NADH dehydrogenase [ubiquinone] 1 alpha subcomplex subunit 10, mitochondrial [K03954]
* NDUFAB1 (101355425): acyl carrier protein, mitochondrial [K03955]
* NDUFA11 (101353746): NADH dehydrogenase [ubiquinone] 1 alpha subcomplex subunit 11 [K03956]
* NDUFB1 (101361940): NADH dehydrogenase [ubiquinone] 1 beta subcomplex subunit 1 [K03957]
* NDUFB2 (101345814): NADH dehydrogenase [ubiquinone] 1 beta subcomplex subunit 2, mitochondrial [K03958]
* NDUFB3 (101343512): NADH dehydrogenase [ubiquinone] 1 beta subcomplex subunit 3 [K03959]
* NDUFB4 (101348161): NADH dehydrogenase [ubiquinone] 1 beta subcomplex subunit 4 [K03960]
* NDUFB5 (101347019): NADH dehydrogenase [ubiquinone] 1 beta subcomplex subunit 5, mitochondrial [K03961]
* NDUFB6 (101361585): NADH dehydrogenase [ubiquinone] 1 beta subcomplex subunit 6 [K03962]
* NDUFB7 (101350430): NADH dehydrogenase [ubiquinone] 1 beta subcomplex subunit 7 [K03963]
* NDUFB8 (101342802): NADH dehydrogenase [ubiquinone] 1 beta subcomplex subunit 8, mitochondrial [K03964]
* NDUFB9 (101348157): NADH dehydrogenase [ubiquinone] 1 beta subcomplex subunit 9 [K03965]
* NDUFB10 (101356612): NADH dehydrogenase [ubiquinone] 1 beta subcomplex subunit 10 [K03966]
* NDUFC1 (101346167): NADH dehydrogenase [ubiquinone] 1 subunit C1, mitochondrial [K03967]
* NDUFC2 (101345302): NADH dehydrogenase [ubiquinone] 1 subunit C2 [K03968]
* 101340375: cytochrome c [K08738]
* 101351271: cytochrome c-like [K08738]
* 101354940: LOW QUALITY PROTEIN: cytochrome c-like [K08738]
* 101355182: LOW QUALITY PROTEIN: cytochrome c, testis-specific-like [K08738]
* NDUFB11 (101355955): NADH dehydrogenase [ubiquinone] 1 beta subcomplex subunit 11, mitochondrial [K11351]
* NDUFA12 (101343020): NADH dehydrogenase [ubiquinone] 1 alpha subcomplex subunit 12 isoform X1 [K11352]
* NDUFA13 (111822042): LOW QUALITY PROTEIN: NADH dehydrogenase [ubiquinone] 1 alpha subcomplex subunit 13 [K11353]
* LHPP (101354669): phospholysine phosphohistidine inorganic pyrophosphate phosphatase [K11725; EC 3.6.1.1, 3.1.3.-]

## Modules complete in this genome
* NADH dehydrogenase (ubiquinone) Fe-S protein/flavoprotein complex, mitochondria (M00143)
* NADH dehydrogenase (ubiquinone) 1 beta subcomplex (M00147)
* Succinate dehydrogenase (ubiquinone) (M00148)
* V-type ATPase, eukaryotes (M00160)
